L-threonine biosynthesis in Klebsiella michiganensis KCTC 1686

Class: Amino-acid biosynthesis. Proteins placed by automatic annotation (unreviewed entries).

Sub-pathway: L-threonine from L-aspartate
Step 1 of 5: aspartate kinase (EC 2.7.2.4). Genes: KOX_08160 (A0A0H3HAI4)
  L-aspartate + ATP = 4-phospho-L-aspartate + ADP [RHEA:23776]
Step 1 of 5: aspartate kinase (EC 2.7.2.4); homoserine dehydrogenase (EC 1.1.1.3). Genes: metL (KOX_07315, A0A0H3H4A7), thrA (KOX_10410, A0A0H3H655)
  L-aspartate + ATP = 4-phospho-L-aspartate + ADP [RHEA:23776]
  L-homoserine + NAD(+) = L-aspartate 4-semialdehyde + NADH + H(+) [RHEA:15757]
  L-homoserine + NADP(+) = L-aspartate 4-semialdehyde + NADPH + H(+) [RHEA:15761]
Step 2 of 5: aspartate-semialdehyde dehydrogenase (EC 1.2.1.11). Genes: asd (KOX_04740, A0A0H3H8V5), KOX_19260 (A0A0H3HAU1)
  L-aspartate 4-semialdehyde + phosphate + NADP(+) = 4-phospho-L-aspartate + NADPH + H(+) [RHEA:24284]
Step 4 of 5: homoserine kinase (EC 2.7.1.39). Genes: thrB (KOX_10415, A0A0H3H5K9)
  L-homoserine + ATP = O-phospho-L-homoserine + ADP + H(+) [RHEA:13985]
Step 5 of 5: threonine synthase (EC 4.2.3.1). Genes: KOX_10420 (A0A0H3HBP4)
  O-phospho-L-homoserine + H2O = L-threonine + phosphate [RHEA:10840]
